RNA biosynthesis > organelle machinery > RNA polymerase activities > plastid-encoded RNA polymerase (PEP) complex
Beta vulgaris subsp. vulgaris, MapMan bin assignment (MapMan store resource 534)

Identifier: 15.6.1.2
Parent bin: RNA biosynthesis > organelle machinery > RNA polymerase activities
Child terms with annotated genes: RNA biosynthesis > organelle machinery > RNA polymerase activities > plastid-encoded RNA polymerase (PEP) complex > core components (4); RNA biosynthesis > organelle machinery > RNA polymerase activities > plastid-encoded RNA polymerase (PEP) complex > essential co-factor components (12); RNA biosynthesis > organelle machinery > RNA polymerase activities > plastid-encoded RNA polymerase (PEP) complex > regulatory co-factor components (9); RNA biosynthesis > organelle machinery > RNA polymerase activities > plastid-encoded RNA polymerase (PEP) complex > PEP assembly/activity regulation (4)

RNA biosynthesis > organelle machinery > RNA polymerase activities > plastid-encoded RNA polymerase (PEP) complex > core components (4):
- alg63281.1
- alg63279.1
- alg63280.1
- alg63320.1

RNA biosynthesis > organelle machinery > RNA polymerase activities > plastid-encoded RNA polymerase (PEP) complex > essential co-factor components (12):
- bv1_010130_zthe
- bv1_013610_atgu
- bv3_051630_hxwt
- bv3_061710_eiwy
- bv4_077140_frye
- bv5_102420_sxsu
- bv5_110700_hewd
- bv5_115940_nacg
- bv6_136290_jzyk
- bv6_137540_ixie
- bv8_182100_hsoh
- bv_015280_xzpp

RNA biosynthesis > organelle machinery > RNA polymerase activities > plastid-encoded RNA polymerase (PEP) complex > regulatory co-factor components (9):
bv8_198110_gyst, bv5_124250_fawu, bv7_173280_ppww, bv5_118440_dczo, bv3_066690_jmmc, bv5_107790_zdkk, bv9_216800_otpg, bv9_219160_hjhm, bv_000080_qgzg

RNA biosynthesis > organelle machinery > RNA polymerase activities > plastid-encoded RNA polymerase (PEP) complex > PEP assembly/activity regulation (4):
bv6_128250_jqgu, bv4_079470_utsf, bv6_153510_wrpo, bv6_149550_gxou
